A KEGG organism pathway
Organism: Paraglaciecola psychrophila (Prokaryotes > Bacteria > other Gammaproteobacteria > Paraglaciecola)
Genes are placed on KEGG's reference pathway by orthology. The organism may not use every step.

Reaction sequence 1
(1) GTP => 2,5-Diamino-6-(5-phospho-D-ribosylamino)pyrimidin-4(3H)-one. GTP + 4 H2O <=> Formate + 2,5-Diamino-6-(5-phospho-D-ribosylamino)pyrimidin-4(3H)-one + 2 Orthophosphate (R00425, EC 3.5.4.25). Catalysed by GTP cyclohydrolase II: C427_5145.
(2) 2,5-Diamino-6-(5-phospho-D-ribosylamino)pyrimidin-4(3H)-one => 5-Amino-6-(5'-phosphoribosylamino)uracil. 2,5-Diamino-6-(5-phospho-D-ribosylamino)pyrimidin-4(3H)-one + H2O <=> 5-Amino-6-(5'-phosphoribosylamino)uracil + Ammonia (R03459, EC 3.5.4.26). Catalysed by diaminohydroxyphosphoribosylaminopyrimidine deaminase / 5-amino-6-(5-phosphoribosylamino)uracil reductase: C427_3881.
(3) 5-Amino-6-(5'-phosphoribosylamino)uracil => 5-Amino-6-(5'-phospho-D-ribitylamino)uracil. 5-Amino-6-(5'-phospho-D-ribitylamino)uracil + NADP+ <=> 5-Amino-6-(5'-phosphoribosylamino)uracil + NADPH + H+ (R03458, EC 1.1.1.193). Catalysed by diaminohydroxyphosphoribosylaminopyrimidine deaminase / 5-amino-6-(5-phosphoribosylamino)uracil reductase: C427_3881.
(4) 5-Amino-6-(5'-phospho-D-ribitylamino)uracil => 5-Amino-6-(1-D-ribitylamino)uracil. 5-Amino-6-(5'-phospho-D-ribitylamino)uracil + H2O <=> 5-Amino-6-(1-D-ribitylamino)uracil + Orthophosphate (R07280, EC 3.1.3.104). Catalysed by FMN hydrolase / 5-amino-6-(5-phospho-D-ribitylamino)uracil phosphatase: C427_5256.
(5) New starting compound: D-Ribulose 5-phosphate => L-3,4-Dihydroxybutan-2-one 4-phosphate. D-Ribulose 5-phosphate <=> L-3,4-Dihydroxybutan-2-one 4-phosphate + Formate (R07281, EC 4.1.99.12). Catalysed by 3,4-dihydroxy 2-butanone 4-phosphate synthase: C427_3877.
(6) 5-Amino-6-(1-D-ribitylamino)uracil + L-3,4-Dihydroxybutan-2-one 4-phosphate => 6,7-Dimethyl-8-(D-ribityl)lumazine. 5-Amino-6-(1-D-ribitylamino)uracil + L-3,4-Dihydroxybutan-2-one 4-phosphate <=> 6,7-Dimethyl-8-(D-ribityl)lumazine + 2 H2O + Orthophosphate (R04457, EC 2.5.1.78). Catalysed by 6,7-dimethyl-8-ribityllumazine synthase: ribH (C427_3876).
(7) 6,7-Dimethyl-8-(D-ribityl)lumazine => Riboflavin. 2 6,7-Dimethyl-8-(D-ribityl)lumazine <=> Riboflavin + 5-Amino-6-(1-D-ribitylamino)uracil (R00066, EC 2.5.1.9). Catalysed by riboflavin synthase: C427_2684.
(8) Riboflavin => FMN. ATP + Riboflavin <=> ADP + FMN (R00549, EC 2.7.1.26). Catalysed by riboflavin kinase / FMN adenylyltransferase: C427_1675.
(9) FMN => FAD. ATP + FMN <=> Diphosphate + FAD (R00161, EC 2.7.7.2). Catalysed by riboflavin kinase / FMN adenylyltransferase: C427_1675.

Further reactions
- FMN => Riboflavin. FMN + H2O <=> Riboflavin + Orthophosphate (R00548, EC 3.1.3.102, 3.1.3.2). Catalysed by tartrate-resistant acid phosphatase type 5: C427_4072; FMN hydrolase / 5-amino-6-(5-phospho-D-ribitylamino)uracil phosphatase: C427_5256.
- Riboflavin => Reduced riboflavin. Reduced riboflavin + NADP+ <=> Riboflavin + NADPH + H+ (R05707, EC 1.5.1.41). Catalysed by NAD(P)H-flavin reductase: fre (C427_4527).
- FMN => Reduced FMN. Reduced FMN + NAD+ <=> FMN + NADH + H+ (R05705, EC 1.5.1.41). Catalysed by NAD(P)H-flavin reductase: fre.
- Riboflavin => Reduced riboflavin. Reduced riboflavin + NAD+ <=> Riboflavin + NADH + H+ (R09750, EC 1.5.1.41). Catalysed by NAD(P)H-flavin reductase: fre.
- Dimethylallyl diphosphate => Dimethylallyl phosphate. Dimethylallyl diphosphate + H2O <=> Dimethylallyl phosphate + Orthophosphate (R12896, EC 3.6.1.-). Catalysed by ADP-ribose diphosphatase: C427_0488.
- Prenol => Dimethylallyl phosphate. Prenol + ATP <=> Dimethylallyl phosphate + ADP (R12897, EC 2.7.1.-). Catalysed by hydroxyethylthiazole kinase: C427_4773.

This pathway is Riboflavin metabolism - Paraglaciecola psychrophila.
KEGG pathway gps00740
Class: Metabolism > Metabolism of cofactors and vitamins

Modules complete in this genome
- Riboflavin biosynthesis, plants and bacteria, GTP => riboflavin/FMN/FAD (M00125)
